LPS core biosynthesis in Paenarthrobacter aurescens

Class: Bacterial outer membrane biogenesis. Proteins placed by automatic annotation (unreviewed entries).

Member: D-glycero-beta-D-manno-heptose 1-phosphate adenylyltransferase (EC 2.7.7.70). Genes: hldE (AAU01_12790, A0A4Y3N9C6)
  D-glycero-beta-D-manno-heptose 1-phosphate + ATP + H(+) = ADP-D-glycero-beta-D-manno-heptose + diphosphate [RHEA:27465]
